GDP-alpha-D-mannose biosynthesis in Metarhizium album ARSEF 1941

Class: Nucleotide-sugar biosynthesis. Proteins placed by automatic annotation (unreviewed entries).

Sub-pathway: alpha-D-mannose 1-phosphate from D-fructose 6-phosphate
Step 1 of 2: mannose-6-phosphate isomerase (EC 5.3.1.8). Genes: MAM_07277 (A0A0B2WLQ2)
  D-mannose 6-phosphate = D-fructose 6-phosphate [RHEA:12356]
Step 2 of 2: phosphomannomutase (EC 5.4.2.8). Genes: MAM_05899 (A0A0B2WQM4)
  alpha-D-mannose 1-phosphate = D-mannose 6-phosphate [RHEA:11140]

Sub-pathway: GDP-alpha-D-mannose from alpha-D-mannose 1-phosphate (GTP route)
Step 1 of 1: mannose-1-phosphate guanylyltransferase (EC 2.7.7.13). Genes: MAM_00811 (A0A0B2X8G7)
  alpha-D-mannose 1-phosphate + GTP + H(+) = GDP-alpha-D-mannose + diphosphate [RHEA:15229]

Not placed at a step:
Other members. Genes: MAM_03783 (A0A0B2WYK1)
